Organism: Solanum tuberosum
Source: MapMan bin assignment (Mercator4 v7, UniTato)

Genes assigned to this bin (1):
- Soltu.DM.04G004620

MapMan bin: Protein biosynthesis > organellar translation machinery > plastidial ribosome biogenesis > plastidial ribosome-associated proteome > ribosome biogenesis factor *(CGL20)
Identifier: 17.6.2.4.4
Parent bin: Protein biosynthesis > organellar translation machinery > plastidial ribosome biogenesis > plastidial ribosome-associated proteome
